MapMan bin: RNA biosynthesis > organelle machinery > RNA polymerase activities > plastid-encoded RNA polymerase (PEP) complex > essential co-factor components
Species: Tripterygium wilfordii
Database: MapMan bin assignment (PLAZA 5.0)
Identifier: 15.6.1.2.2
Parent bin: RNA biosynthesis > organelle machinery > RNA polymerase activities > plastid-encoded RNA polymerase (PEP) complex
Child terms with annotated genes: RNA biosynthesis > organelle machinery > RNA polymerase activities > plastid-encoded RNA polymerase (PEP) complex > essential co-factor components > component PAP1/TAC3 (1); RNA biosynthesis > organelle machinery > RNA polymerase activities > plastid-encoded RNA polymerase (PEP) complex > essential co-factor components > component PAP10/TrxZ (1); RNA biosynthesis > organelle machinery > RNA polymerase activities > plastid-encoded RNA polymerase (PEP) complex > essential co-factor components > component PAP11/MURE (1); RNA biosynthesis > organelle machinery > RNA polymerase activities > plastid-encoded RNA polymerase (PEP) complex > essential co-factor components > component FLN2 (1); RNA biosynthesis > organelle machinery > RNA polymerase activities > plastid-encoded RNA polymerase (PEP) complex > essential co-factor components > component PAP2/TAC2 (1); RNA biosynthesis > organelle machinery > RNA polymerase activities > plastid-encoded RNA polymerase (PEP) complex > essential co-factor components > component PAP3/TAC10 (1); RNA biosynthesis > organelle machinery > RNA polymerase activities > plastid-encoded RNA polymerase (PEP) complex > essential co-factor components > component PAP4/FSD3 (1); RNA biosynthesis > organelle machinery > RNA polymerase activities > plastid-encoded RNA polymerase (PEP) complex > essential co-factor components > component PAP5/TAC12 (1); RNA biosynthesis > organelle machinery > RNA polymerase activities > plastid-encoded RNA polymerase (PEP) complex > essential co-factor components > component PAP6/FLN1 (1); RNA biosynthesis > organelle machinery > RNA polymerase activities > plastid-encoded RNA polymerase (PEP) complex > essential co-factor components > component PAP7/TAC14 (2); RNA biosynthesis > organelle machinery > RNA polymerase activities > plastid-encoded RNA polymerase (PEP) complex > essential co-factor components > component PAP9/FSD2 (1)

RNA biosynthesis > organelle machinery > RNA polymerase activities > plastid-encoded RNA polymerase (PEP) complex > essential co-factor components > component PAP1/TAC3 (1):
- TWI60G1049

RNA biosynthesis > organelle machinery > RNA polymerase activities > plastid-encoded RNA polymerase (PEP) complex > essential co-factor components > component PAP10/TrxZ (1):
TWI38G2317

RNA biosynthesis > organelle machinery > RNA polymerase activities > plastid-encoded RNA polymerase (PEP) complex > essential co-factor components > component PAP11/MURE (1):
- TWI15G0555

RNA biosynthesis > organelle machinery > RNA polymerase activities > plastid-encoded RNA polymerase (PEP) complex > essential co-factor components > component FLN2 (1):
- TWI75G1874

RNA biosynthesis > organelle machinery > RNA polymerase activities > plastid-encoded RNA polymerase (PEP) complex > essential co-factor components > component PAP2/TAC2 (1):
- TWI15G0191

RNA biosynthesis > organelle machinery > RNA polymerase activities > plastid-encoded RNA polymerase (PEP) complex > essential co-factor components > component PAP3/TAC10 (1):
TWI23G0930

RNA biosynthesis > organelle machinery > RNA polymerase activities > plastid-encoded RNA polymerase (PEP) complex > essential co-factor components > component PAP4/FSD3 (1):
TWI74G1262

RNA biosynthesis > organelle machinery > RNA polymerase activities > plastid-encoded RNA polymerase (PEP) complex > essential co-factor components > component PAP5/TAC12 (1):
TWI73G1267

RNA biosynthesis > organelle machinery > RNA polymerase activities > plastid-encoded RNA polymerase (PEP) complex > essential co-factor components > component PAP6/FLN1 (1):
- TWI74G0485

RNA biosynthesis > organelle machinery > RNA polymerase activities > plastid-encoded RNA polymerase (PEP) complex > essential co-factor components > component PAP7/TAC14 (2):
TWI63G1685, TWI38G1305

RNA biosynthesis > organelle machinery > RNA polymerase activities > plastid-encoded RNA polymerase (PEP) complex > essential co-factor components > component PAP9/FSD2 (1):
- TWI14G0416
